EMBL GEMs Azoarcus olearius DQS4: 4 hydroxyphenylacetate catabolism
Organism: Azoarcus olearius DQS4
3 reactions and 2 genes.
The model file names no subsystems; reactions are grouped by the subsystem or pathway that their identifiers have in BiGG, VMH, KEGG or MetaCyc, so a group may be only a fragment of its pathway.

1. 4 hydroxyphenylacetate 3 monooxygenase FADH2, EC 1.14.14.9
   FADH2 + O2 + 4-Hydroxyphenylacetate → FAD + H2O + 3-4-Dihydroxyphenylacetate  (cytosol)
   Genes: WP_065339784.1

2. 3 4 dihydroxyphenylacetate 2 3 dioxygenase, EC 1.13.11.15
   O2 + 3-4-Dihydroxyphenylacetate → H+ + 2-Hydroxy-5-carboxymethylmuconate-Semialdehyde  (cytosol)

3. 5 carboxy 2 oxohept 3 enedioate decarboxylation
   H+ + 5-Carboxy-2-oxohept-3-enedioate → CO2 + 2-Hydroxyhepta-2-4-dienedioate  (cytosol)
   Genes: WP_065340700.1